Organism: Ictidomys tridecemlineatus
Source: Rat Genome Database Pathway Ontology annotations
Evidence codes: ISO sequence orthology

Genes annotated directly: ISO from SMPDB (4):
- Pnmt (phenylethanolamine N-methyltransferase)
- Dbh (dopamine beta-hydroxylase)
- Ddc (dopa decarboxylase)
- Th (tyrosine hydroxylase)

Further genes annotated to more specific terms (2):
Slc18a2 Qdpr

Pathway: catecholamine biosynthetic pathway
Those metabolic reactions involved in the synthesis of catecholamines. Epinephrine, norepinephrine and dopamine are among the most abundant and are produced primarily from the adrenal medulla and the postganglionic fibers of the sympathetic nervous system.
Identifier: PW:0001235
Parent terms: is a catecholamine metabolic pathway; is a biogenic amine biosynthetic pathway
Child terms with annotated genes: dopamine biosynthetic pathway (4); epinephrine biosynthetic pathway (6); norepinephrine biosynthetic pathway (5)
